Organism: Homo sapiens

Predicted complexes listed under this subunit:
1. LMLN, [this subunit] [hu.MAP3]

Subunit: IL17RB